Thymidylate biosynthesis in Occallatibacter riparius DSM 25168

Genome GCF_025264625.1 (Acidobacteriota); 3 of 7 orthologous groups present.

- Dut, dUTP pyrophosphatase (dUTPase) (COG0756; EC 3.6.1.23): MOP44_RS08055 (WP_260795498.1, 144 aa)
  dUTP + H2O = dUMP + diphosphate + H(+)
- ThyX, Thymidylate synthase, FAD-dependent (COG1351; EC 2.1.1.148): MOP44_RS06820 (WP_260795229.1, 525 aa)
  dUMP + (6R)-5,10-methylene-5,6,7,8-tetrahydrofolate + NADPH + H(+) = dTMP + (6S)-5,6,7,8-tetrahydrofolate + NADP(+)
- Tmk, Thymidylate kinase (COG0125; EC 2.7.4.9): MOP44_RS20805 (WP_260792322.1, 221 aa), MOP44_RS25640 (WP_260793420.1, 232 aa)
  dTMP + ATP = dTDP + ADP
Not found in this genome: NrdD (COG1328), Dcd (COG0717), Dut2 (COG4508), ThyA (COG0207)
